L-tryptophan biosynthesis in Marinicauda algicola

Class: Amino-acid biosynthesis. Proteins placed by automatic annotation (unreviewed entries).

Sub-pathway: L-tryptophan from chorismate
Step 1 of 5: anthranilate synthase (EC 4.1.3.27). Genes: trpE (E5163_15295, A0A4V6RF33)
  chorismate + L-glutamine = anthranilate + pyruvate + L-glutamate + H(+) [RHEA:21732]
Step 2 of 5: anthranilate phosphoribosyltransferase (EC 2.4.2.18). Genes: trpD (E5163_15270, A0A4S2GWM5)
  N-(5-phospho-beta-D-ribosyl)anthranilate + diphosphate = 5-phospho-alpha-D-ribose 1-diphosphate + anthranilate [RHEA:11768]
Step 3 of 5: phosphoribosylanthranilate isomerase (EC 5.3.1.24). Genes: trpF (E5163_08045, A0A4S2H0J8)
  N-(5-phospho-beta-D-ribosyl)anthranilate = 1-(2-carboxyphenylamino)-1-deoxy-D-ribulose 5-phosphate [RHEA:21540]
Step 4 of 5: indole-3-glycerol-phosphate synthase (EC 4.1.1.48). Genes: trpC (E5163_15265, A0A4S2GWM3)
  1-(2-carboxyphenylamino)-1-deoxy-D-ribulose 5-phosphate + H(+) = (1S,2R)-1-C-(indol-3-yl)glycerol 3-phosphate + CO2 + H2O [RHEA:23476]
Step 5 of 5: tryptophan synthase (EC 4.2.1.20). Genes: trpA (E5163_08035, A0A4S2H179), trpB (E5163_08040, A0A4V3RY60)
  (1S,2R)-1-C-(indol-3-yl)glycerol 3-phosphate + L-serine = D-glyceraldehyde 3-phosphate + L-tryptophan + H2O [RHEA:10532]
